Exchange and demand reactions in Sporolactobacillus nakayamae ATCC 700379
Subsystem of EMBL GEMs Sporolactobacillus nakayamae ATCC 700379, a genome-scale metabolic model of Sporolactobacillus nakayamae ATCC 700379. It holds 157 reactions.

Boundary reactions, extracellular space, both ways: (S)-Propane-1,2-diol; D-Glucose; H2O; 2',3'-Cyclic AMP; 2',3'-Cyclic CMP; 2',3'-Cyclic GMP; 2',3'-Cyclic UMP; H+; 2-Phosphoglycolate; L-Leucine; 3'-AMP; 3'-cmp; 3'-GMP; 3-Methylbutanoic acid; 3-Oxoadipate; 3'-UMP; 4-Aminobenzoate; L-Alanine; Chloride; Dextrin; L-Arabinose; L Arabinitol; Acetaldehyde; Acetate; Choline; N-Acetyl-D-mannosamine; Phosphate; Riboflavin; Adenosine; Ammonium; 2-Oxoglutarate; D-Alanyl-D-alanine; D-Alanine; L-Glutamine; Glycine; L-Serine; L-Arginine; Allantoin; Cys-Gly; Fe3+; L-Lysine; Ornithine; Potassium; Beta-Alanine; Methanol; Butanol; Butyrate (n-C4:0); Benzoate; Calcium; 1,5-Diaminopentane; Choline sulfate; Magnesium; Mn2+; Co2+; Zinc; Succinate; Formate; Cold adapted KDO(2)-lipid (A); Oxalate; CO2; Cytosine; Cu2+; Cu+; O2; L-Glutamate; Cytidine; Decanoate (n-C10:0); D-Lactate; Dimethyl sulfide; Dimethyl sulfoxide; Deoxyribose; D-Serine; D-Galacturonate; Ethanol; H2; Fe2+; Ferrioxamine-B-fe; Ferrioxamine-B; D-Fructose; Fructoselysine; Fumarate; D-Galactose; D-Galactonate; D-Galactarate; Galactitol; Reduced glutathione; D-Glucarate; D-Glucuronate; Glycerol 3-phosphate; Glycine betaine; Glycolate; Glycerol; Guanosine; Oxidized glutathione; Hydrogen peroxide; Guanine; Hydrogen sulfide; Protoheme; Hexanesulfonate; Hypoxanthine; Hexanoate (n-C6:0); Taurine; L-Isoleucine; Indole; Myo-Inositol; L-Lactate; Maltoheptaose; D-Mannose; Two linked disacharide pentapeptide murein units (uncrosslinked, middle of chain); Two disacharide linked murein units, pentapeptide crosslinked tetrapeptide (A2pm->D-ala) (middle of chain); Two disacharide linked murein units, pentapeptide corsslinked tripeptide (A2pm->A2pm) (middle of chain); Three linked disacharide pentapeptide murein units (uncrosslinked, middle of chain); Three disacharide linked murein units (pentapeptide crosslinked tetrapeptide (A2pm->D-ala) tetrapeptide corsslinked tetrapeptide (A2pm->D-ala)) (middle of chain); Two disacharide linked murein units, tetrapeptide corsslinked tetrapeptide (A2pm->D-ala) (middle of chain); Three disacharide linked murein units (tetrapeptide crosslinked tetrapeptide (A2pm->D-ala) & tetrapeptide corsslinked tetrapeptide (A2pm->D-ala)) (middle of chain); Two linked disacharide pentapeptide and tetrapeptide murein units (uncrosslinked, middle of chain); Two linked disacharide tetrapeptide murein units (uncrosslinked, middle of chain); Two linked disacharide tetrapeptide and tripeptide murein units (uncrosslinked, middle of chain); Two linked disacharide pentapeptide and tripeptide murein units (uncrosslinked, middle of chain); Melibiose; L-Methionine; L Methionine S oxide; L methionine R oxide; D-Mannitol; Undecaprenyl-diphospho-N-acetylmuramoyl-(N-acetylglucosamine)-L-ala-D-glu-meso-2,6-diaminopimeloyl-D-ala-D-ala; Undecaprenyl diphosphate; Methanesulfonate; Nitrite; Nitrate; Uridine; Undecaprenyl diphosphate galactose-rhamnose-mannose-abequose-acetyl; Octanoate (n-C8:0); Phthiocerol dimycocerosate A (Mtb); Propionate (n-C3:0); L-Prolinylglycine; Putrescine; Pyridoxine; Pyruvate; Sulfate; L-Tryptophan; L-Valine; Raffinose; Spermidine; Salmochelin-S4-Fe-III; Salmochelin-S4; D-Sorbitol; Sulfur; Sucrose; Thiamin; Toluene.

Boundary reactions, extracellular space, both ways: Trehalose; Undecaprenyl phosphate; Uracil.

Boundary reactions, cytosol, leaves the system: 5'-deoxyribose; Heme O; 4-hydroxy-5-methyl-3(2H)-furanone; Lipoate (protein bound).